CTP biosynthesis via de novo pathway in Thalassotalea euphylliae

Class: Pyrimidine metabolism. Proteins placed by automatic annotation (unreviewed entries).

Sub-pathway: UDP from UMP (UMPK route)
Step 1 of 1: UMP kinase (EC 2.7.4.22). Genes: pyrH (DXX94_17685, A0A3E0U8G0)
  UMP + ATP = UDP + ADP [RHEA:24400]

Sub-pathway: CTP from UDP
Step 2 of 2: CTP synthase (glutamine hydrolyzing) (EC 6.3.4.2). Genes: pyrG (DXX94_07340, A0A3E0U0R7)
  UTP + L-glutamine + ATP + H2O = CTP + L-glutamate + ADP + phosphate + 2 H(+) [RHEA:26426]
  L-glutamine + H2O = L-glutamate + NH4(+) [RHEA:15889]
  UTP + NH4(+) + ATP = CTP + ADP + phosphate + 2 H(+) [RHEA:16597]
